Organism: Magnetospirillum magneticum AMB-1, genome GCF_000009985.1 (Alphaproteobacteria); 10 of 12 orthologous groups of one pathway present.

- CpaA, Flp/Tad pilus assembly peptidase CpaA/TadV (COG4960): AMB_RS18925 (WP_011386095.1, 160 aa)
- CpaB, Flp/Tad pilus assembly protein CpaB/RcpC (COG3745): AMB_RS18930 (WP_011386096.1, 300 aa)
- CpaC, Flp/Tad pilus assembly secretin CpaC/RcpA (COG4964): AMB_RS18935 (WP_011386097.1, 495 aa), AMB_RS18975 (WP_011386105.1, 150 aa)
- CpaE, Flp/Tad pilus assembly ATPase CpaE/TadZ, contains N-terminal REC/TadZ_N domain (COG4963): AMB_RS26835 (WP_011386099.1, 393 aa)
- CpaF, Flp/Tad pilus assembly ATPase CpaF/TadA (COG4962): AMB_RS18950 (WP_011386100.1, 462 aa)
- Flp, Flp/Tad pilus pilin protein Flp (COG3847): AMB_RS18915 (WP_231848892.1, 57 aa), AMB_RS18920 (WP_231848893.1, 57 aa)
- TadB, Flp/Tad pilus assembly platform protein TadB (COG4965): AMB_RS18955 (WP_011386101.1, 330 aa)
- TadC, Flp/Tad pilus assembly platform protein TadC (COG2064): AMB_RS18960 (WP_043745245.1, 319 aa)
- TadD, Flp/Tad pilus assembly pilotin TadD, contains TPR repeats (COG5010): AMB_RS03555 (WP_043743332.1, 457 aa), AMB_RS08705 (WP_011384125.1, 413 aa), AMB_RS15390 (WP_043744735.1, 464 aa), AMB_RS18970 (WP_148207491.1, 256 aa), AMB_RS19585 (WP_011386225.1, 452 aa)
- TadE, Flp/Tad pilus assembly protein TadE/TadG (TadG includes C-terminal von Willebrand factor A (vWFA) domain) (COG4961): AMB_RS18980 (WP_011386106.1, 175 aa), AMB_RS18985 (WP_011386107.1, 179 aa), AMB_RS18990 (WP_011386108.1, 464 aa)
Not found in this genome: RcpB (COG6008), TadF (COG6007)

Pathway or system: Flp/Tad pili.
